# beta-Alanine metabolism - Pseudomonas fragi
KEGG pathway pfz00410
Organism: Pseudomonas fragi (Prokaryotes > Bacteria > other Gammaproteobacteria > Pseudomonas)
The steps and any description are KEGG's general ones. This genome's genes are matched to them by orthology.
Class: Metabolism > Metabolism of other amino acids

## Reactions
Propanoyl-CoA <=> Propenoyl-CoA. Electron-transferring flavoprotein + Propanoyl-CoA <=> Reduced electron-transferring flavoprotein + Propenoyl-CoA (R04432, EC 1.3.8.1). Catalysed by butyryl-CoA dehydrogenase: AV641_09695.
Propenoyl-CoA <=> 3-Hydroxypropionyl-CoA. 3-Hydroxypropionyl-CoA <=> Propenoyl-CoA + H2O (R03045, EC 4.2.1.17). Catalysed by enoyl-CoA hydratase: AV641_09700, AV641_10595, AV641_14295; 3-hydroxyacyl-CoA dehydrogenase / enoyl-CoA hydratase / 3-hydroxybutyryl-CoA epimerase / enoyl-CoA isomerase: fadB (AV641_07030).
3-Oxopropanoate => Acetyl-CoA. 3-Oxopropanoate + CoA + NAD+ <=> Acetyl-CoA + CO2 + NADH + H+ (R00705, EC 1.2.1.18, 1.2.1.27). Catalysed by malonate-semialdehyde dehydrogenase (acetylating) / methylmalonate-semialdehyde dehydrogenase: AV641_19975, AV641_20050, AV641_09200.
3-Oxopropanoate => Acetyl-CoA. 3-Oxopropanoate + CoA + NADP+ <=> Acetyl-CoA + CO2 + NADPH + H+ (R00706, EC 1.2.1.18). Catalysed by malonate-semialdehyde dehydrogenase (acetylating) / methylmalonate-semialdehyde dehydrogenase: AV641_19975, AV641_20050, AV641_09200.
3-Oxopropanoate <=> beta-Alanine. L-Alanine + 3-Oxopropanoate <=> Pyruvate + beta-Alanine (R00907, EC 2.6.1.18). Catalysed by beta-alanine--pyruvate transaminase: AV641_20055, AV641_11055, AV641_04365.
beta-Alanine <=> 3-Oxopropanoate. beta-Alanine + 2-Oxoglutarate <=> 3-Oxopropanoate + L-Glutamate (R00908, EC 2.6.1.19). Catalysed by 4-aminobutyrate aminotransferase / (S)-3-amino-2-methylpropionate transaminase / 5-aminovalerate transaminase: AV641_04955.
beta-Alanine => Pantothenate. ATP + (R)-Pantoate + beta-Alanine <=> AMP + Diphosphate + Pantothenate (R02473, EC 6.3.2.1). Catalysed by pantoate--beta-alanine ligase: AV641_19485.
L-Aspartate => beta-Alanine. L-Aspartate <=> beta-Alanine + CO2 (R00489, EC 4.1.1.15). Catalysed by glutamate decarboxylase: AV641_14440.
5,6-Dihydrouracil <=> Uracil. 5,6-Dihydrouracil + NAD+ <=> Uracil + NADH + H+ (R00977, EC 1.3.1.1). Catalysed by dihydropyrimidine dehydrogenase (NAD+) subunit PreT: AV641_14155.
5,6-Dihydrouracil <=> 3-Ureidopropionate. 5,6-Dihydrouracil + H2O <=> 3-Ureidopropionate (R02269, EC 3.5.2.2). Catalysed by dihydropyrimidinase: AV641_14150.
3-Aminopropanal => beta-Alanine. 3-Aminopropanal + NAD+ + H2O <=> beta-Alanine + NADH + H+ (R00904, EC 1.2.1.3). Catalysed by aldehyde dehydrogenase (NAD+): AV641_11060.
4-Aminobutyraldehyde => 4-Aminobutanoate. 4-Aminobutyraldehyde + NAD+ + H2O <=> 4-Aminobutanoate + NADH + H+ (R02549, EC 1.2.1.3). Catalysed by aldehyde dehydrogenase (NAD+): AV641_11060.

## Compounds on the reference map, across all species
Acetyl-CoA; L-Aspartate; Malonyl-CoA; beta-Alanine; Propanoyl-CoA; Uracil; L-Histidine; 3-Oxopropanoate; Spermidine; 4-Aminobutanoate; Malonate; Carnosine; 5,6-Dihydrouracil; 4-Aminobutyraldehyde; Spermine; Propynoate; Pantothenate; Propenoyl-CoA; 1,3-Diaminopropane; 3-Hydroxypropanoate; N-Acetyl-beta-alanine; beta-Alanyl-N(pi)-methyl-L-histidine; beta-Alanyl-CoA; 3-Ureidopropionate; D-4'-Phosphopantothenate; Quinolinate; beta-Alanyl-L-arginine; beta-Alanyl-L-lysine; 3-Aminopropanal; 3-Hydroxypropionyl-CoA; beta-Nitropropanoate; 3-Aminopropiononitrile

## Related pathways
Fatty acid biosynthesis; Pyrimidine metabolism; Alanine, aspartate and glutamate metabolism; Arginine and proline metabolism; Cyanoamino acid metabolism; Propanoate metabolism; Pantothenate and CoA biosynthesis
